Organism: Allium sativum
Source: MapMan bin assignment (PLAZA 5.0)

U11 small nuclear ribonucleoprotein particle (5):
Asa2G02823, Asa5G02524, Asa7G02572, Asa7G02573, Asa8G00962

Small nuclear ribonucleoprotein particle (7):
Asa3G05027, Asa5G03670, Asa5G02755, Asa1G03807, Asa4G06332, Asa4G06334, Asa7G06160

Factor (1):
Asa5G04718

Factor (1):
Asa3G01678

MapMan bin: RNA processing > pre-mRNA splicing > U12-type-intron-specific minor spliceosome
Identifier: 16.2.4
Parent bin: RNA processing > pre-mRNA splicing
Child terms with annotated genes: RNA processing > pre-mRNA splicing > U12-type-intron-specific minor spliceosome > U11 small nuclear ribonucleoprotein particle (snRNP) (5); RNA processing > pre-mRNA splicing > U12-type-intron-specific minor spliceosome > U11/U12 small nuclear ribonucleoprotein particle (snRNP) (7); RNA processing > pre-mRNA splicing > U12-type-intron-specific minor spliceosome > splicing factor (RGH3) (1); RNA processing > pre-mRNA splicing > U12-type-intron-specific minor spliceosome > splicing factor (RBM48) (1)
